Cyanoamino acid metabolism - Apilactobacillus kunkeei
KEGG pathway lku00460
Organism: Apilactobacillus kunkeei (Prokaryotes > Bacteria > Bacilli > Apilactobacillus)
Genes are placed on KEGG's reference pathway by orthology. The organism may not use every step.
Class: Metabolism > Metabolism of other amino acids

Reactions:
  L-Asparagine => L-Aspartate. L-Asparagine + H2O <=> L-Aspartate + Ammonia (R00485, EC 3.5.1.1). Catalysed by L-asparaginase: APS55_04430.
  Glycine <=> L-Serine. 5,10-Methylenetetrahydrofolate + Glycine + H2O <=> Tetrahydrofolate + L-Serine (R00945, EC 2.1.2.1). Catalysed by glycine hydroxymethyltransferase: glyA (APS55_00105), glyA (APS55_01960).
